UDP-N-acetyl-alpha-D-glucosamine biosynthesis in Legionella hackeliae

Class: Nucleotide-sugar biosynthesis. Proteins placed by automatic annotation (unreviewed entries).

Sub-pathway: UDP-N-acetyl-alpha-D-glucosamine from N-acetyl-alpha-D-glucosamine 1-phosphate
Step 1 of 1: UDP-N-acetylglucosamine diphosphorylase (EC 2.7.7.23); glucosamine-1-phosphate N-acetyltransferase (EC 2.3.1.157). Genes: glmU (LHA_0184, A0A0A8UKP0)
  N-acetyl-alpha-D-glucosamine 1-phosphate + UTP + H(+) = UDP-N-acetyl-alpha-D-glucosamine + diphosphate [RHEA:13509]
  alpha-D-glucosamine 1-phosphate + acetyl-CoA = N-acetyl-alpha-D-glucosamine 1-phosphate + CoA + H(+) [RHEA:13725]
